# RNA biosynthesis > RNA polymerase II-dependent transcription > transcription initiation > TFIIh basal transcription factor complex > core module > component SSL2/XPB

Organism: Gossypium hirsutum
Source: MapMan bin assignment (PLAZA 5.0)

Genes assigned to this bin (4):
- Gohir.D11G022333
- Gohir.A11G022800
- Gohir.D03G149600
- Gohir.A03G019400

Identifier: 15.3.3.5.1.3
Parent bin: RNA biosynthesis > RNA polymerase II-dependent transcription > transcription initiation > TFIIh basal transcription factor complex > core module
